Photosynthesis > photophosphorylation > photosystem II > repair and reassembly cycle > repair factor (PPL1)
Phyllostachys edulis, MapMan bin assignment (PLAZA 5.0)

Identifier: 1.1.1.4.4
Parent bin: Photosynthesis > photophosphorylation > photosystem II > repair and reassembly cycle

Genes assigned to this bin (1):
- PH02Gene23953
